N-acetylmuramate degradation in Marisediminitalea alba

Class: Amino-sugar metabolism. Proteins placed by automatic annotation (unreviewed entries).

Member: N-acetylmuramic acid 6-phosphate etherase (EC 4.2.1.126). Genes: murQ (C6Y40_19860, A0A2S9V5W7)
  N-acetyl-D-muramate 6-phosphate + H2O = N-acetyl-D-glucosamine 6-phosphate + (R)-lactate [RHEA:26410]
